A KEGG organism pathway
Organism: Acinetobacter shaoyimingii (Prokaryotes > Bacteria > other Gammaproteobacteria > Acinetobacter)
Derived from the reference map by orthology, which does not show that the pathway is active here.

Reaction sequence 1
1) UDP-glucose <=> UDP-alpha-D-galactose (R00291, EC 5.1.3.2). Catalysed by UDP-glucose 4-epimerase: galE (G8E00_00570), galE (G8E00_08305).
2) UDP-alpha-D-galactose <=> UDP-alpha-D-galactofuranose (R00505, EC 5.4.99.9). Catalysed by UDP-galactopyranose mutase: glf (G8E00_13320).

Further reactions
* D-Galactose <=> alpha-D-Galactose (R10619, EC 5.1.3.3). Catalysed by aldose 1-epimerase: G8E00_09675.
* D-Glucose 1-phosphate <=> UDP-glucose. UTP + D-Glucose 1-phosphate <=> Diphosphate + UDP-glucose (R00289, EC 2.7.7.9). Catalysed by UTP--glucose-1-phosphate uridylyltransferase: galU (G8E00_00555).
* D-Glucose 1-phosphate <=> alpha-D-Glucose 6-phosphate (R00959, EC 5.4.2.2). Catalysed by phosphomannomutase / phosphoglucomutase: G8E00_04160.

The pathway described above: Galactose metabolism - Acinetobacter shaoyimingii
KEGG pathway asha00052
Class: Metabolism > Carbohydrate metabolism

Modules complete in this genome
* UDP-Galf biosynthesis, UDP-Glc => UDP-Galf (M01004)
